Pyrimidine biosynthesis in Chryseotalea WA131a

Genome GCA_025370075.1 (Bacteroidota); 9 of 10 orthologous groups present.

- PyrB, Asparta (COG0540; Hte carbamoyltransferase, catalytic subunit): KA713_20475 (UXE66782.1, 308 aa)
- AllB, Dihydroorotase (COG0044; EC 3.5.2.3): KA713_14210 (UXE65619.1, 446 aa), KA713_16260 (UXE66001.1, 446 aa), KA713_21370 (UXE66946.1, 420 aa)
- PyrD, Dihydroorotate dehydrogenase (COG0167; EC 1.3.5.2): KA713_19490 (UXE66598.1, 340 aa)
- PyrE, Orotate phosphoribosyltransferase (COG0461; EC 2.4.2.10): KA713_02480 (UXE69002.1, 213 aa)
- PyrF, Orotidine-5'-phosphate decarboxylase (COG0284; EC 4.1.1.23): KA713_08380 (UXE68572.1, 270 aa)
- Adk, Adenylate kinase (COG0563; EC 2.7.4.3): KA713_18295 (UXE66378.1, 188 aa)
- PyrH, Uridylate kinase (COG0528; EC 2.7.4.22): KA713_13215 (UXE65434.1, 234 aa)
- Ndk, Nucleoside diphosphate kinase (COG0105; EC 2.7.4.6): KA713_17665 (UXE66260.1, 139 aa)
- PyrG, CTP synthase (UTP-ammonia lyase) (COG0504; EC 6.3.4.2): KA713_08435 (UXE68582.1, 541 aa)
Not found in this genome: PyrC (COG0418)
